Cell wall polysaccharide biosynthesis in Gordonia oryzae

Class: Cell wall biogenesis. Proteins placed by automatic annotation (unreviewed entries).

Other members. Genes: EF294_13730 (A0A3N4G9V0)
